Protein biosynthesis > ribosome biogenesis > small ribosomal subunit (SSU) > SSU proteome > component RPS27
Ananas comosus, MapMan bin assignment (PLAZA 5.0)

Identifier: 17.1.3.1.28
Parent bin: Protein biosynthesis > ribosome biogenesis > small ribosomal subunit (SSU) > SSU proteome

Genes assigned to this bin (4):
Aco031375, Aco004659, Aco015062, Aco017797
